Redox Metabolism in Streptomyces atroolivaceus NRRL ISP 5137
Subsystem of EMBL GEMs Streptomyces atroolivaceus NRRL ISP 5137, a genome-scale metabolic model of Streptomyces atroolivaceus NRRL ISP 5137. It holds 4 reactions and 7 genes.
The model file names no subsystems; reactions are grouped by the subsystem or pathway that their identifiers have in BiGG, VMH, KEGG or MetaCyc, so a group may be only a fragment of its pathway.

- Formaldehyde + H2O + NAD+ -> Formate + 2 H+ + NADH in the cytosol. Aldehyde dehydrogenase  formaldehyde  NAD (EC 1.2.1.46), encoded by ACWM3M_RS12910 [WP_033297844_1] or ACWM3M_RS30820 [WP_033300894_1] or ACWM3M_RS02320 [WP_033302522_1] or ACWM3M_RS29345 [WP_033304287_1] or ACWM3M_RS28115 [WP_033304604_1].
- Mycothiol (reduced) + Bimane -> 2 H+ + Bimane conjugated mycothiol (mtb) in the cytosol. BMNMSHS, no gene assigned.
- ATP + L-Cysteine + 1D-myo-inositol 2-deoxy-D-glucopyranoside -> AMP + 2 H+ + Diphosphate + Cys-1D-myo-inositol 2-deoxy-D-glucopyranoside in the cytosol. Cys-1D-myo-inositol 2-deoxy-D-glucopyranoside synthase, encoded by mshC [WP_033304578_1].
- Formyl-CoA + H2O -> CoA + Formate + H+ in the cytosol. Formyl coa hydrolase (EC 3.1.2.10), encoded by ACWM3M_RS30425 [WP_033300974_1].